Chorismate biosynthesis in Cucumis sativus

Class: Metabolic intermediate biosynthesis. Proteins placed by automatic annotation (unreviewed entries).

Sub-pathway: chorismate from D-erythrose 4-phosphate and phosphoenolpyruvate
Step 1 of 7: 3-deoxy-7-phosphoheptulonate synthase (EC 2.5.1.54). Genes: Csa_7G064020 (A0A0A0K233), Csa_6G499800 (A0A0A0KLV5), Csa_3G073840 (A0A0A0L679), Csa_2G369040 (A0A0A0LLP4)
  D-erythrose 4-phosphate + phosphoenolpyruvate + H2O = 7-phospho-2-dehydro-3-deoxy-D-arabino-heptonate + phosphate [RHEA:14717]
Step 5 of 7: shikimate kinase (EC 2.7.1.71). Genes: E7BBT4, Csa_6G487590 (A0A0A0KFZ0), Csa_2G296130 (A0A0A0LJX8)
  shikimate + ATP = 3-phosphoshikimate + ADP + H(+) [RHEA:13121]
Step 6 of 7: 3-phosphoshikimate 1-carboxyvinyltransferase (EC 2.5.1.19). Genes: Csa_3G126230 (A0A0A0L4E4)
  3-phosphoshikimate + phosphoenolpyruvate = 5-O-(1-carboxyvinyl)-3-phosphoshikimate + phosphate [RHEA:21256]
Step 7 of 7: chorismate synthase (EC 4.2.3.5). Genes: Csa_6G405290 (A0A0A0KDM6)
  5-O-(1-carboxyvinyl)-3-phosphoshikimate = chorismate + phosphate [RHEA:21020]

Not placed at a step:
Other members. Genes: Csa_6G486810 (A0A0A0KFV4), Csa_2G297240 (A0A0A0LQ48)
